Fatty acid beta-oxidation in Salmonella bongori serovar 66:z41:- str. SA19983605

Class: Lipid metabolism. Proteins placed by automatic annotation (unreviewed entries).

Member: enoyl-CoA hydratase (EC 4.2.1.17); 3-hydroxyacyl-CoA dehydrogenase (EC 1.1.1.35); 3-hydroxybutyryl-CoA epimerase (EC 5.1.2.3). Genes: fadJ (LFZ56_06805, A0A248K738)
  a (3S)-3-hydroxyacyl-CoA = a (2E)-enoyl-CoA + H2O [RHEA:16105]
  a (3S)-3-hydroxyacyl-CoA + NAD(+) = a 3-oxoacyl-CoA + NADH + H(+) [RHEA:22432]
  a 4-saturated-(3S)-3-hydroxyacyl-CoA = a (3E)-enoyl-CoA + H2O [RHEA:20724]
  (3S)-3-hydroxybutanoyl-CoA = (3R)-3-hydroxybutanoyl-CoA [RHEA:21760]
Member: enoyl-CoA hydratase (EC 4.2.1.17); 3-hydroxyacyl-CoA dehydrogenase (EC 1.1.1.35); 3-hydroxybutyryl-CoA epimerase (EC 5.1.2.3); Delta(3)-Delta(2)-enoyl-CoA isomerase (EC 5.3.3.8). Genes: fadB (LFZ56_21300, A0A248KE14), fadB (LFZ56_21260, A0A248KEV3)
  a (3S)-3-hydroxyacyl-CoA = a (2E)-enoyl-CoA + H2O [RHEA:16105]
  a (3S)-3-hydroxyacyl-CoA + NAD(+) = a 3-oxoacyl-CoA + NADH + H(+) [RHEA:22432]
  a 4-saturated-(3S)-3-hydroxyacyl-CoA = a (3E)-enoyl-CoA + H2O [RHEA:20724]
  (3S)-3-hydroxybutanoyl-CoA = (3R)-3-hydroxybutanoyl-CoA [RHEA:21760]
  a (3E)-enoyl-CoA = a 4-saturated (2E)-enoyl-CoA [RHEA:45228]
  a (3Z)-enoyl-CoA = a 4-saturated (2E)-enoyl-CoA [RHEA:45900]
Member: long-chain-acyl-CoA dehydrogenase (EC 1.3.8.8); medium-chain acyl-CoA dehydrogenase (EC 1.3.8.7). Genes: fadE (LFZ56_17085, A0A248KDD4)
  a long-chain 2,3-saturated fatty acyl-CoA + oxidized [electron-transfer flavoprotein] + H(+) = a long-chain (2E)-enoyl-CoA + reduced [electron-transfer flavoprotein] [RHEA:17721]
  a medium-chain 2,3-saturated fatty acyl-CoA + oxidized [electron-transfer flavoprotein] + H(+) = a medium-chain (2E)-enoyl-CoA + reduced [electron-transfer flavoprotein] [RHEA:14477]
Member: acetyl-CoA C-acyltransferase (EC 2.3.1.16). Genes: fadI (LFZ56_06800, A0A248K7C6), fadA (LFZ56_21265, A0A248KE42)
  an acyl-CoA + acetyl-CoA = a 3-oxoacyl-CoA + CoA [RHEA:21564]
